Organism: Devosia lucknowensis. Proteins placed by automatic annotation (unreviewed entries).

Member: UDP-N-acetylglucosamine diphosphorylase (EC 2.7.7.23); glucosamine-1-phosphate N-acetyltransferase (EC 2.3.1.157). Genes: glmU (SAMN06295905_1194, A0A1Y6ERI4)
  N-acetyl-alpha-D-glucosamine 1-phosphate + UTP + H(+) = UDP-N-acetyl-alpha-D-glucosamine + diphosphate [RHEA:13509]
  alpha-D-glucosamine 1-phosphate + acetyl-CoA = N-acetyl-alpha-D-glucosamine 1-phosphate + CoA + H(+) [RHEA:13725]
Member: UDP-3-O-(3-hydroxymyristoyl)glucosamine N-acyltransferase (EC 2.3.1.191). Genes: lpxD (SAMN06295905_0985, A0A1Y6EVD2)
  a UDP-3-O-[(3R)-3-hydroxyacyl]-alpha-D-glucosamine + a (3R)-hydroxyacyl-[ACP] = a UDP-2-N,3-O-bis[(3R)-3-hydroxyacyl]-alpha-D-glucosamine + holo-[ACP] + H(+) [RHEA:53836]

Pathway: LPS lipid A biosynthesis (bacterial outer membrane biogenesis) in Devosia lucknowensis.
